A KEGG organism pathway
Organism: Vespula pensylvanica (western yellowjacket) (Eukaryotes > Animals > Insects > Hymenoptera)
Projected from a reference pathway through KEGG orthologs, so not all of it need apply to this organism.

## Genes
  122636479: uncharacterized protein LOC122636479 isoform X1 [K06265]
  zip (122637540): myosin heavy chain, non-muscle isoform X1 [K10352]
  Lamp1 (122637650): lysosome-associated membrane glycoprotein 1-like [K06528]

Name of this pathway: Virion - Lassa virus and SFTS virus - Vespula pensylvanica (western yellowjacket)
KEGG pathway vps03273
Class: Genetic Information Processing > Information processing in viruses
